Pathway: Porphyrin metabolism - Bacteroides difficilis
KEGG pathway bds00860
Organism: Bacteroides difficilis (Prokaryotes > Bacteria > Bacteroidota > Bacteroides)
The steps and any description are KEGG's general ones. This genome's genes are matched to them by orthology.
Only part of this genome's gene assignments is listed here.
Class: Metabolism > Metabolism of cofactors and vitamins

Reactions
* L-Glutamate => L-Glutamyl-tRNA(Glu). tRNA(Glu) + L-Glutamate + ATP <=> L-Glutamyl-tRNA(Glu) + Diphosphate + AMP (R05578, EC 6.1.1.17). Catalysed by glutamyl-tRNA synthetase: gltX (ACNOGP_02585).
